Organism: Venturia nashicola. Proteins placed by automatic annotation (unreviewed entries).

Sub-pathway: L-homoserine from L-aspartate
Step 2 of 3: aspartate-semialdehyde dehydrogenase (EC 1.2.1.11). Genes: E6O75_ATG09912 (A0A4Z1P5P5)
  L-aspartate 4-semialdehyde + phosphate + NADP(+) = 4-phospho-L-aspartate + NADPH + H(+) [RHEA:24284]
Step 3 of 3: homoserine dehydrogenase (EC 1.1.1.3). Genes: E6O75_ATG04064 (A0A4Z1PBZ7)
  L-homoserine + NADP(+) = L-aspartate 4-semialdehyde + NADPH + H(+) [RHEA:15761]

Not placed at a step:
Other members. Genes: E6O75_ATG01717 (A0A4Z1NGT7)

Pathway: L-methionine biosynthesis via de novo pathway (amino-acid biosynthesis) in Venturia nashicola.
